Organism: Vaccinium macrocarpon
Source: MapMan bin assignment (PLAZA 5.0)

Genes assigned to this bin (1):
- vmacro02391

MapMan bin: Carbohydrate metabolism > oligosaccharide metabolism > stachyose synthase
Identifier: 3.4.3
Parent bin: Carbohydrate metabolism > oligosaccharide metabolism
